(S)-3-hydroxy-3-methylglutaryl-CoA degradation in Diaphorobacter aerolatus

Class: Metabolic intermediate metabolism. Proteins placed by automatic annotation (unreviewed entries).

Sub-pathway: acetoacetate from (S)-3-hydroxy-3-methylglutaryl-CoA
Step 1 of 1: hydroxymethylglutaryl-CoA lyase (EC 4.1.3.4). Genes: H9K75_16035 (A0A7H0GHC5)
  (3S)-3-hydroxy-3-methylglutaryl-CoA = acetoacetate + acetyl-CoA [RHEA:24404]
